Pathway: Benzoate degradation - Sulfurospirillum multivorans
KEGG pathway smul00362
Organism: Sulfurospirillum multivorans (Prokaryotes > Bacteria > Campylobacterota > Sulfurospirillum)
Derived from the reference map by orthology, which does not show that the pathway is active here.
Class: Metabolism > Xenobiotics biodegradation and metabolism

## Reactions
  2-Oxo-2,3-dihydrofuran-5-acetate => 3-Oxoadipate. 2-Oxo-2,3-dihydrofuran-5-acetate + H2O <=> 3-Oxoadipate (R02991, EC 3.1.1.24). Catalysed by 3-oxoadipate enol-lactonase: SMUL_2128.
  2-Hydroxymuconate <=> gamma-Oxalocrotonate (R03966, EC 5.3.2.6). Catalysed by 4-oxalocrotonate tautomerase: SMUL_1394.
  3-Carboxy-cis,cis-muconate => 2-Carboxy-2,5-dihydro-5-oxofuran-2-acetate. 2-Carboxy-2,5-dihydro-5-oxofuran-2-acetate <=> 3-Carboxy-cis,cis-muconate (R03307, EC 5.5.1.2). Catalysed by 3-carboxy-cis,cis-muconate cycloisomerase: purB2 (SMUL_2590).
  2-Carboxy-2,5-dihydro-5-oxofuran-2-acetate <=> 2-Oxo-2,3-dihydrofuran-5-acetate. 2-Carboxy-2,5-dihydro-5-oxofuran-2-acetate <=> 2-Oxo-2,3-dihydrofuran-5-acetate + CO2 (R03470, EC 4.1.1.44). Catalysed by 4-carboxymuconolactone decarboxylase: SMUL_1023.
  Glutaconyl-1-CoA => Crotonoyl-CoA. Glutaconyl-1-CoA <=> Crotonoyl-CoA + CO2 (R03028, EC 1.3.8.6, 7.2.4.5). Catalysed by carboxybiotin decarboxylase: SMUL_0790.
